Organism: Gemmatirosa kalamazoonensis. Proteins placed by automatic annotation (unreviewed entries).

Sub-pathway: (S)-ureidoglycolate from allantoate (aminidohydrolase route)
Step 1 of 1: allantoicase (EC 3.5.3.4). Genes: alc (J421_2142, W0RF17)
  allantoate + H2O = (S)-ureidoglycolate + urea [RHEA:11016]

Pathway: (S)-allantoin degradation (nitrogen metabolism) in Gemmatirosa kalamazoonensis.
